# mRNA surveillance pathway - Jatropha curcas (Barbados nut)
KEGG pathway jcu03015
Organism: Jatropha curcas (Barbados nut) (Eukaryotes > Plants > Eudicots > Spurge family)
The steps and any description are KEGG's general ones. This genome's genes are matched to them by orthology.
Class: Genetic Information Processing > Translation

The mRNA surveillance pathway is a quality control mechanism that detects and degrades abnormal mRNAs. These pathways include nonsense-mediated mRNA decay (NMD), nonstop mRNA decay (NSD), and no-go decay (NGD). NMD is a mechanism that eliminates mRNAs containing premature translation-termination codons (PTCs). In vertebrates, PTCs trigger efficient NMD when located upstream of an exon junction complex (EJC). Upf3, together with Upf1 and Upf2, may signal the presence of the PTC to the 5'end of the transcript, resulting in decapping and rapid exonucleolytic digestion of the mRNA. In the NSD pathway, which targets mRNAs lacking termination codons, the ribosome is believed to translate through the 3' untranslated region and stall at the end of the poly(A) tail. NSD involves an eRF3-like protein, Ski7p, which is hypothesized to bind the empty A site of the ribosome and recruit the exosome to degrade the mRNA from the 3' end. NGD targets mRNAs with stalls in translation elongation for endonucleolytic cleavage in a process involving the Dom34 and Hbs1 proteins.

Interactions and regulation (reference wiring, genes placed by orthology)
  Key: -> activation, -| inhibition, => induced expression, =| repressed expression, --- binding, -+- dissociation, ..> indirect effect, -/- lost interaction, ... state change.
  ABH1 --- CBP20; LBA1
  CFIM-25/105648478 [NUDT21] --- 105644707 [CPSF6_7]
  105642601 [CLP1] --- PCFS4/105629451 [PCF11]
  the complex of 105643542 [FIP1L1] + CPSF73-I + CPSF100 + CPSF160 + CPSF30/NUFIP --- the complex of FY + 105628902 [WDR82]/105634162 [WDR82] + TOPP2 group (TOPP2, TOPP4, TOPP8, 105632126 [PPP1C], 105649055 [PPP1C], 105647733 [PPP1C], 105645743 [PPP1C]) + 105636420 [SSU72]
  ESP4/105630767 [SYMPK] --- the complex of 105640652 [CSTF1] + CSTF77
  105635564 [MSI] group (105635564 [MSI], 105630809 [MSI], 105633054 [MSI], 105639711 [MSI], 105639877 [MSI], 105644493 [MSI], 105641477 [MSI]) --- PAB5 group (PAB5, PAB7, 105631520 [PABPC], 105630930 [PABPC], 105639743 [PABPC], 105639744 [PABPC])
  ERF1-1/105630255 [ETF1] --- the complex of LBA1 + 105635232 [UPF2] + 105635129 [UPF3]/105629679 [UPF3]
  the complex of LBA1 + 105635232 [UPF2] + 105635129 [UPF3]/105629679 [UPF3] --- 105634327 [ERF3]
  105634327 [ERF3] --- PAB5 group
  105631693 [SMG1] --- PP2A-4 group (PP2A-4, PP2A, FASS, 105640463 [PPP2C], 105644337 [PPP2C], 105650665 [PPP2R1], 105642001 [PPP2R1], 105631493 [PPP2R2], 105638165 [PPP2R2], 105640354 [PPP2R2], 105632152 [PPP2R3], 105647748 [PPP2R3], 105644514 [PPP2R3], 105633250 [PPP2R5], 105638524 [PPP2R5], 105642281 [PPP2R5], 105639286 [PPP2R5], 105644749 [PPP2R5], 105644750 [PPP2R5]); SMG7
  105631693 [SMG1] -> LBA1 (phosphorylation, binding/association)
  SMG7 --- LBA1

Genes
  ABH1 (105648321): nuclear cap-binding protein subunit 1 [K12882]
  CBP20 (105646896): nuclear cap-binding protein subunit 2 [K12883]
  105635129: regulator of nonsense transcripts UPF3 isoform X1 [K14328]
  105629679: regulator of nonsense transcripts UPF3 isoform X3 [K14328]
  Y14 (105648305): RNA-binding protein Y14 [K12876]
  MAGO (105643230): protein mago nashi homolog [K12877]
  EIF4A-III (105628920): eukaryotic initiation factor 4A-3 [K13025; EC 5.6.2.7]
  SAP18 (105643078): histone deacetylase complex subunit SAP18 [K14324]
  105645899: histone deacetylase complex subunit SAP18 isoform X1 [K14324]
  105628779: pinin [K13114]
  105627963: apoptotic chromatin condensation inducer in the nucleus [K12875]
  SR45 (105646209): serine/arginine-rich splicing factor SR45 isoform X1 [K14325]
  105628230: LOW QUALITY PROTEIN: THO complex subunit 4A [K12881]
  LOS4 (105642304): DEAD-box ATP-dependent RNA helicase 38 [K18655; EC 5.6.2.7]
  GLE1 (105644675): protein GLE1 isoform X1 [K18723]
  105637649: DEAD-box ATP-dependent RNA helicase 15 isoform X1 [K12812; EC 5.6.2.7]
  105634868: DEAD-box ATP-dependent RNA helicase 15 isoform X1 [K12812; EC 5.6.2.7]
  PYM (105628787): partner of Y14 and mago [K14294]
  105629923: serine/arginine repetitive matrix protein 1 isoform X1 [K13171]
  105646640: mRNA-capping enzyme [K13917; EC 2.7.7.50, 3.6.1.74]
  105648376: mRNA cap guanine-N7 methyltransferase 2 isoform X1 [K00565; EC 2.1.1.56]
  TAF15B (105639549): transcription initiation factor TFIID subunit 15b isoform X1 [K13098]
  105631591: polyadenylate-binding protein 2 isoform X1 [K14396]
  PABN1 (105648675): polyadenylate-binding protein 1 [K14396]
  105641635: polyadenylate-binding protein 3 isoform X2 [K14396]
  105648478: pre-mRNA cleavage factor Im 25 kDa subunit 2 [K14397]
  CFIM-25 (105637920): pre-mRNA cleavage factor Im 25 kDa subunit 1 [K14397]
  105644707: cleavage and polyadenylation specificity factor subunit 6 [K14398]
  105636696: LOW QUALITY PROTEIN: nuclear poly(A) polymerase 1 [K14376; EC 2.7.7.19]
  105631534: nuclear poly(A) polymerase 4 [K14376; EC 2.7.7.19]
  PAPS2 (105638230): nuclear poly(A) polymerase 4 isoform X2 [K14376; EC 2.7.7.19]
  105642601: protein CLP1 homolog [K14399; EC 2.7.1.78]
  105629451: LOW QUALITY PROTEIN: uncharacterized protein LOC105629451 [K14400]
  PCFS4 (105649373): polyadenylation and cleavage factor homolog 4 [K14400]
  CPSF160 (105648570): cleavage and polyadenylation specificity factor subunit 1 isoform X1 [K14401]
  CPSF100 (105646924): cleavage and polyadenylation specificity factor subunit 2 isoform X3 [K14402]
  CPSF73-I (105633321): cleavage and polyadenylation specificity factor subunit 3-I [K14403; EC 3.1.27.-]
  CPSF30 (105636862): LOW QUALITY PROTEIN: 30-kDa cleavage and polyadenylation specificity factor 30 [K14404]
  NUFIP (105631110): uncharacterized protein LOC105631110 isoform X1 [K14404]
  105643542: FIP1[V]-like protein [K14405]
  FY (105631219): flowering time control protein FY isoform X1 [K15542]
  105628902: protein ANTHESIS POMOTING FACTOR 1 isoform X1 [K14962]
  105634162: protein ANTHESIS POMOTING FACTOR 1 [K14962]
  TOPP2 (105629912): serine/threonine-protein phosphatase PP1 isozyme 2 [K06269; EC 3.1.3.16]
  105632126: serine/threonine-protein phosphatase PP1 isozyme 2 isoform X1 [K06269; EC 3.1.3.16]
  105649055: serine/threonine-protein phosphatase PP1 isozyme 1 [K06269; EC 3.1.3.16]
  TOPP4 (105647030): serine/threonine-protein phosphatase PP1 isozyme 4 [K06269; EC 3.1.3.16]
  105647733: serine/threonine-protein phosphatase PP1 isoform X1 [K06269; EC 3.1.3.16]
  105645743: serine/threonine-protein phosphatase PP1 [K06269; EC 3.1.3.16]
  TOPP8 (105647484): serine/threonine-protein phosphatase PP1 isozyme 9 [K06269; EC 3.1.3.16]
  105636420: RNA polymerase II subunit A C-terminal domain phosphatase SSU72 isoform X1 [K15544; EC 3.1.3.16]
  105640652: cleavage stimulation factor subunit 50 isoform X1 [K14406]
  CSTF77 (105635764): cleavage stimulation factor subunit 77 isoform X2 [K14408]
  105630767: uncharacterized protein LOC105630767 [K06100]
  ESP4 (105646588): uncharacterized protein LOC105646588 isoform X2 [K06100]
  105635564: heterogeneous nuclear ribonucleoprotein 1 [K14411]
  105630809: RNA-binding protein 1 [K14411]
  105633054: heterogeneous nuclear ribonucleoprotein 1 [K14411]
  105639711: RNA-binding protein Musashi homolog 1 isoform X4 [K14411]
  105639877: RNA-binding protein 1 [K14411]
  105644493: heterogeneous nuclear ribonucleoprotein 1 [K14411]
  105641477: heterogeneous nuclear ribonucleoprotein 1 isoform X2 [K14411]
  PAB5 (105635923): polyadenylate-binding protein 3 [K13126]
  105631520: polyadenylate-binding protein 6 isoform X1 [K13126]
  PAB7 (105642321): polyadenylate-binding protein 7 [K13126]
  105630930: LOW QUALITY PROTEIN: polyadenylate-binding protein 2 [K13126]
  105639743: polyadenylate-binding protein 4 [K13126]
  105639744: polyadenylate-binding protein 4 [K13126]
  105630255: eukaryotic peptide chain release factor subunit 1-3 [K03265]
  ERF1-1 (105647259): eukaryotic peptide chain release factor subunit 1-3 [K03265]
  105634327: eukaryotic peptide chain release factor GTP-binding subunit ERF3A isoform X1 [K03267]
  LBA1 (105636460): regulator of nonsense transcripts 1 homolog [K14326; EC 5.6.2.5, 5.6.2.3]
  105635232: regulator of nonsense transcripts UPF2 [K14327]
  105631693: uncharacterized protein LOC105631693 isoform X1 [K08873; EC 2.7.11.1]
  SMG7 (105628990): protein SMG7 isoform X1 [K14409]
  105640463: serine/threonine-protein phosphatase PP2A catalytic subunit [K04382; EC 3.1.3.16]
  PP2A-4 (105648947): serine/threonine-protein phosphatase PP2A-4 catalytic subunit [K04382; EC 3.1.3.16]
  105644337: serine/threonine-protein phosphatase PP2A catalytic subunit [K04382; EC 3.1.3.16]
  PP2A (105649811): serine/threonine-protein phosphatase PP2A catalytic subunit [K04382; EC 3.1.3.16]
  105650665: serine/threonine-protein phosphatase 2A 65 kDa regulatory subunit A beta isoform [K03456]
  105642001: serine/threonine-protein phosphatase 2A 65 kDa regulatory subunit A beta isoform [K03456]
  105631493: serine/threonine protein phosphatase 2A 55 kDa regulatory subunit B beta isoform isoform X1 [K04354]
  105638165: serine/threonine protein phosphatase 2A 55 kDa regulatory subunit B beta isoform isoform X1 [K04354]
  105640354: serine/threonine protein phosphatase 2A 55 kDa regulatory subunit B beta isoform [K04354]
  FASS (105631809): probable serine/threonine-protein phosphatase 2A regulatory subunit B'' subunit TON2 [K11583]
  105632152: serine/threonine protein phosphatase 2A regulatory subunit B''beta isoform X1 [K11583]
  105647748: serine/threonine protein phosphatase 2A regulatory subunit B''beta [K11583]
  105644514: serine/threonine protein phosphatase 2A regulatory subunit B''alpha isoform X1 [K11583]
  105633250: serine/threonine protein phosphatase 2A 57 kDa regulatory subunit B' theta isoform [K11584]
  105638524: serine/threonine protein phosphatase 2A 57 kDa regulatory subunit B' beta isoform [K11584]
  105642281: serine/threonine protein phosphatase 2A 57 kDa regulatory subunit B' beta isoform [K11584]
  105639286: serine/threonine protein phosphatase 2A 57 kDa regulatory subunit B' kappa isoform isoform X2 [K11584]
  105644749: serine/threonine protein phosphatase 2A 57 kDa regulatory subunit B' theta isoform [K11584]
  105644750: serine/threonine protein phosphatase 2A 57 kDa regulatory subunit B' theta isoform [K11584]
  105637470: elongation factor 1-alpha isoform X1 [K14416]

Related pathways
  Nucleocytoplasmic transport; RNA degradation; Spliceosome
